Organism: Pomatorhinus ruficollis. Proteins placed by automatic annotation (unreviewed entries).

Sub-pathway: (S)-lactate from pyruvate
Step 1 of 1: L-lactate dehydrogenase (EC 1.1.1.27). Genes: Ldhb (PORRUF_R05143, A0A7L4J8M4), Ldha (PORRUF_R10700, A0A7L4JAQ6)
  (S)-lactate + NAD(+) = pyruvate + NADH + H(+) [RHEA:23444]

Pathway: pyruvate fermentation to lactate (fermentation) in Pomatorhinus ruficollis.
